Organism: Cucumis sativus
Source: MapMan bin assignment (MapMan store resource 536)

Genes assigned to this bin (1):
- csav3_7g032210

MapMan bin: Lipid metabolism > glycerolipid metabolism > glycerolipid degradation > glycerol metabolism > glycerol kinase
Identifier: 5.2.10.3.2
Parent bin: Lipid metabolism > glycerolipid metabolism > glycerolipid degradation > glycerol metabolism
